Organism: Massilistercora timonensis Marseille-P3756, genome GCF_900312975.1 (Clostridia); 5 of 11 orthologous groups of one pathway present.

- Gdh, Glucose 1-dehydrogenase (COG1063; EC 1.1.1.47): C9996_RS00695 (WP_106788214.1, 346 aa), C9996_RS04625 (WP_106788950.1, 349 aa), C9996_RS04645 (WP_106788954.1, 346 aa), C9996_RS04935 (WP_106789007.1, 347 aa), C9996_RS11405 (WP_106790058.1, 353 aa)
  (1) D-glucose + NADP(+) = D-glucono-1,5-lactone + NADPH + H(+). (2) D-glucose + NAD(+) = D-glucono-1,5-lactone + NADH + H(+)
- GntF, Gluconate kinase (COG1070; EC 2.7.1.12): C9996_RS04620 (WP_106788949.1, 466 aa), C9996_RS04680 (WP_106788961.1, 490 aa), C9996_RS06035 (WP_106789169.1, 478 aa), C9996_RS06095 (WP_106789181.1, 489 aa)
  D-gluconate + ATP = 6-phospho-D-gluconate + ADP + H(+)
- Gad, Gluconate dehydratase (COG4948; EC 4.2.1.39): C9996_RS06090 (WP_106789180.1, 387 aa), C9996_RS13115 (WP_106790360.1, 358 aa)
  D-gluconate = 2-dehydro-3-deoxy-D-gluconate + H2O
- GckA, Glycerate 2-kinase (COG2379; EC 2.7.1.165): C9996_RS06070 (WP_106789176.1, 474 aa)
  (R)-glycerate + ATP = (2R)-2-phosphoglycerate + ADP + H(+)
- GarK, Glycerate 2-kinase (COG1929; EC 2.7.1.165): C9996_RS07040 (WP_106789346.1, 378 aa)
  (R)-glycerate + ATP = (2R)-2-phosphoglycerate + ADP + H(+)
Not found in this genome: Gld (COG2303), Gnl (COG3386), GntK (COG3265), CutA (COG1529), CutB (COG1319), CutC (COG2080)

Pathway or system: Non-phosphorylated Entner-Doudoroff pathway.
